DTMP biosynthesis via salvage pathway in Neorhizobium galegae bv. orientalis str. HAMBI 540

Class: Pyrimidine metabolism. Proteins placed by automatic annotation (unreviewed entries).

Sub-pathway: dTMP from thymine
Step 1 of 2: thymidine phosphorylase (EC 2.4.2.4); pyrimidine-nucleoside phosphorylase (EC 2.4.2.2). Genes: deoA (RG540_CH43740, A0A068SZC9)
  thymidine + phosphate = 2-deoxy-alpha-D-ribose 1-phosphate + thymine [RHEA:16037]
